Nitrogen metabolism - Staphylococcus lutrae
KEGG pathway slz00910
Organism: Staphylococcus lutrae (Prokaryotes > Bacteria > Bacilli > Staphylococcus)
Genes are placed on KEGG's reference pathway by orthology. The organism may not use every step.
Class: Metabolism > Energy metabolism

Assimilatory nitrate reduction, nitrate => ammonia (module M00531, partly present):
(1) Nitrate <=> Nitrite. Nitrite + Acceptor + H2O <=> Nitrate + Reduced acceptor (R00798, EC 1.7.99.-). Catalysed by nitrate reductase / nitrite oxidoreductase, alpha subunit: B5P37_04060; nitrate reductase / nitrite oxidoreductase, beta subunit: B5P37_04055; nitrate reductase gamma subunit: B5P37_04045.
(2) Nitrite => Ammonia. Ammonia + 3 NAD+ + 2 H2O <=> Nitrite + 3 NADH + 3 H+ (R00787, EC 1.7.1.4). Catalysed by nitrite reductase [NAD(P)H] small subunit: B5P37_04090; nitrite reductase [NAD(P)H] large subunit: B5P37_04095. Alternatively: Ammonia + 3 NADP+ + 2 H2O <=> Nitrite + 3 NADPH + 3 H+ (R00789, EC 1.7.1.4). Catalysed by nitrite reductase [NAD(P)H] small subunit: B5P37_04090; nitrite reductase [NAD(P)H] large subunit: B5P37_04095.

Further reactions:
- Nitrate => Nitrite. Nitrate + Hydroquinone <=> Nitrite + Quinone + H2O (R09497, EC 1.7.5.1). Catalysed by nitrate reductase / nitrite oxidoreductase, alpha subunit: B5P37_04060; nitrate reductase / nitrite oxidoreductase, beta subunit: B5P37_04055; nitrate reductase gamma subunit: B5P37_04045.
- Ammonia => L-Glutamine. ATP + L-Glutamate + Ammonia <=> ADP + Orthophosphate + L-Glutamine (R00253, EC 6.3.1.2). Catalysed by glutamine synthetase: B5P37_10740.
- L-Glutamate <=> Ammonia. L-Glutamate + NAD+ + H2O <=> 2-Oxoglutarate + Ammonia + NADH + H+ (R00243, EC 1.4.1.2). Catalysed by glutamate dehydrogenase: B5P37_08780.
- L-Glutamate <=> Ammonia. L-Glutamate + NADP+ + H2O <=> 2-Oxoglutarate + Ammonia + NADPH + H+ (R00248, EC 1.4.1.13). Catalysed by glutamate synthase (NADPH) small chain: B5P37_06640.
- L-Glutamine => L-Glutamate. 2 L-Glutamate + NADP+ <=> L-Glutamine + 2-Oxoglutarate + NADPH + H+ (R00114, EC 1.4.1.13). Catalysed by glutamate synthase (NADPH) small chain: B5P37_06640.
- CO2 => HCO3-. HCO3- + H+ <=> CO2 + H2O (R10092, EC 4.2.1.1). Catalysed by carbonic anhydrase: B5P37_01845.
